Carnitine metabolism in Streptomyces glebosus

Class: Amine and polyamine metabolism. Proteins placed by automatic annotation (unreviewed entries).

Member: carnitine 3-dehydrogenase (EC 1.1.1.108). Genes: lcdH (Sgleb_09750, A0A640SPD2)
  carnitine + NAD(+) = 3-dehydrocarnitine + NADH + H(+) [RHEA:19265]
